MapMan bin: Coenzyme metabolism > NAD/NADP biosynthesis > nicotinamide/nicotinate mononucleotide adenylyltransferase
Species: Coffea canephora
Database: MapMan bin assignment (PLAZA 5.0)
Identifier: 7.9.3
Parent bin: Coenzyme metabolism > NAD/NADP biosynthesis

Genes assigned to this bin (1):
- Cc00_g18290
